RNA processing > RNA surveillance > exosome complex > EXO9 core complex > component RRP40
Davidia involucrata, MapMan bin assignment (PLAZA 5.0)

Identifier: 16.4.1.1.1
Parent bin: RNA processing > RNA surveillance > exosome complex > EXO9 core complex

Genes assigned to this bin (1):
- Dinv02900
